XMP biosynthesis via de novo pathway in Pseudomonas alkylphenolica

Class: Purine metabolism. Proteins placed by automatic annotation (unreviewed entries).

Sub-pathway: XMP from IMP
Step 1 of 1: IMP dehydrogenase (EC 1.1.1.205). Genes: guaB (GPJ81_21120, A0A077FJ87)
  IMP + NAD(+) + H2O = XMP + NADH + H(+) [RHEA:11708]
